Degradation of GABA

Organism: Bos taurus
Source: Reactome R-BTA-916853; GO: GABA catabolic process (GO:0009450)

Inferred computationally, by protein orthology, from the curated human pathway; names of forms and residue numbers follow that pathway's proteins.

References, PMID: 19172412, 27311541

Part of: GABA synthesis, release, reuptake and degradation

Steps in order:

(1) Conversion of GABA to Succinate Semialdehyde
Equation: 2OG + GABA => SUCCSA + L-Glu
Compartment: mitochondrial matrix
Enzyme or catalyst: PXLP-K357-ABAT dimer:2Fe-2S, 4-aminobutyrate:2-oxoglutarate transaminase activity (EC 2.6.1.19)
Where:
  2OG = 2-oxoglutarate(2-)
  GABA = gamma-aminobutyric acid zwitterion
  SUCCSA = 4-oxobutanoate
  L-Glu = L-glutamate(1-)
  PXLP-K357-ABAT dimer:2Fe-2S = complex of 2 PXLP-K357-ABAT, 2Fe-2S cluster
  PXLP-K357-ABAT: with N6-pyridoxal phosphate-L-lysine at 357
  2Fe-2S cluster = di-mu-sulfido-diiron(0)
References, PMID: 7851425
Followed by: step 2
Leads on, in another pathway, to: (R)-2-hydroxyglutarate + succinate semialdehyde <=> 2-oxoglutarate + 4-hydroxybutyrate (in Interconversion of 2-oxoglutarate and 2-hydroxyglutarate)

(2) ALDH5A1 dehydrogenates SUCCSA to SUCCA
Equation: NAD + SUCCSA + H2O => SUCCA + NADH + 2 H+
Compartment: mitochondrial matrix
Enzyme or catalyst: ALDH5A1 tetramer, succinate-semialdehyde dehydrogenase (NAD+) activity (EC 1.2.1.24)
Where:
  SUCCA = succinate(2-)
  ALDH5A1 tetramer = complex of 4 ALDH5A1
References, PMID: 9683595, 19300440
Leads on, in another pathway, to: Succinate + Q10 => Fumarate + Q10H2 (in Citric acid cycle (TCA cycle))

Members (2): ABAT, ALDH5A1